Organism: Rattus norvegicus (translated from human by orthology)

Regulation collected from pathway and interaction resources:
1. Phosphorylation at Ser224 by Cdk2 [HPRD, KEA, PhosphoSite, phosphoELM; PMID 17570479]
2. Phosphorylation at Ser232 by Cdk2 [HPRD, PhosphoSite, phosphoELM]

Target: NP+001102749
Identifier: NP_001102749